CTP biosynthesis via salvage pathway in Urocitellus parryii

Class: Pyrimidine metabolism. Proteins placed by automatic annotation (unreviewed entries).

Sub-pathway: CTP from cytidine
Step 1 of 3: uridine/cytidine kinase (EC 2.7.1.48). Genes: UCK2 (A0A8D2IK34), UCK1 (A0A8D2IQR2)
  uridine + ATP = UMP + ADP + H(+) [RHEA:16825]
  cytidine + ATP = CMP + ADP + H(+) [RHEA:24674]
Step 1 of 3: uridine/cytidine kinase (EC 2.7.1.48). Genes: UCKL1 (A0A8D2GWX5)
  cytidine + ATP = CMP + ADP + H(+) [RHEA:24674]
  uridine + ATP = UMP + ADP + H(+) [RHEA:16825]
